Pathway: Ubiquinone and other terpenoid-quinone biosynthesis - Ruania alkalisoli
KEGG pathway halt00130
Organism: Ruania alkalisoli (Prokaryotes > Bacteria > Actinomycetota > Ruania)
Genes are placed on KEGG's reference pathway by orthology. The organism may not use every step.
Class: Metabolism > Metabolism of cofactors and vitamins

Ubiquinone (UQ), also called coenzyme Q, and plastoquinone (PQ) are electron carriers in oxidative phosphorylation and photosynthesis, respectively. The quinoid nucleus of ubiquinone is derived from the shikimate pathway; 4-hydroxybenzoate is directly formed from chorismate in bacteria, while it can be formed from either chorismate or tyrosine in yeast. The following biosynthesis of terpenoid moiety involves reactions of prenylation, decarboxylation, and three hydroxylations alternating with three methylations. The order of these reactions are somewhat different between bacteria and yeast. Phylloquinone (vitamin K1), menaquinone (vitamin K2), and tocopherol (vitamin E) are fat-soluble vitamins. Phylloquinone is a compound present in all photosynthetic plants serving as a cofactor for photosystem I-mediated electron transport. Menaquinone is an obligatory component of the electron-transfer pathway in bacteria.

Menaquinone biosynthesis, chorismate (+ polyprenyl-PP) => menaquinol (module M00116, partly present)
1) Chorismate <=> Isochorismate (R01717, EC 5.4.4.2). Catalysed by menaquinone-specific isochorismate synthase: IM660_15540.
2) Isochorismate => 2-Succinyl-5-enolpyruvyl-6-hydroxy-3-cyclohexene-1-carboxylate. Isochorismate + 2-Oxoglutarate <=> 2-Succinyl-5-enolpyruvyl-6-hydroxy-3-cyclohexene-1-carboxylate + CO2 (R08165, EC 2.2.1.9). Catalysed by 2-succinyl-5-enolpyruvyl-6-hydroxy-3-cyclohexene-1-carboxylate synthase: menD (IM660_15550).
3) 2-Succinyl-5-enolpyruvyl-6-hydroxy-3-cyclohexene-1-carboxylate => (1R,6R)-6-Hydroxy-2-succinylcyclohexa-2,4-diene-1-carboxylate. Reaction R08166. No gene is listed for this step.
4) (1R,6R)-6-Hydroxy-2-succinylcyclohexa-2,4-diene-1-carboxylate => 2-Succinylbenzoate. 2-Succinylbenzoate + H2O <=> (1R,6R)-6-Hydroxy-2-succinylcyclohexa-2,4-diene-1-carboxylate (R04031, EC 4.2.1.113). Catalysed by o-succinylbenzoate synthase: IM660_15555.
5) 2-Succinylbenzoate => 2-Succinylbenzoyl-CoA. ATP + 2-Succinylbenzoate + CoA <=> AMP + Diphosphate + 2-Succinylbenzoyl-CoA (R04030, EC 6.2.1.26). Catalysed by o-succinylbenzoate---CoA ligase: IM660_15590.
6) 2-Succinylbenzoyl-CoA <=> 1,4-Dihydroxy-2-naphthoyl-CoA. 2-Succinylbenzoyl-CoA <=> 1,4-Dihydroxy-2-naphthoyl-CoA + H2O (R07263, EC 4.1.3.36). Catalysed by naphthoate synthase: IM660_15570.
7) 1,4-Dihydroxy-2-naphthoyl-CoA => 1,4-Dihydroxy-2-naphthoate. Reaction R07262. No gene is listed for this step.
8) 1,4-Dihydroxy-2-naphthoate + all-trans-Polyprenyl diphosphate => Demethylmenaquinol. all-trans-Polyprenyl diphosphate + 1,4-Dihydroxy-2-naphthoate <=> Demethylmenaquinol + Diphosphate + CO2 (R10757, EC 2.5.1.74). Catalysed by 1,4-dihydroxy-2-naphthoate polyprenyltransferase: IM660_15595.
9) Demethylmenaquinol => Menaquinol. Demethylmenaquinol + S-Adenosyl-L-methionine <=> Menaquinol + S-Adenosyl-L-homocysteine (R09736, EC 2.1.1.163). Catalysed by demethylmenaquinone methyltransferase / 2-methoxy-6-polyprenyl-1,4-benzoquinol methylase: IM660_15535.

Further reactions
* 2-Methoxy-6-all-trans-polyprenyl-1,4-benzoquinol => 5-Methoxy-2-methyl-3-(all-trans-polyprenyl)benzene-1,4-diol. S-Adenosyl-L-methionine + 2-Methoxy-6-all-trans-polyprenyl-1,4-benzoquinol <=> S-Adenosyl-L-homocysteine + 5-Methoxy-2-methyl-3-(all-trans-polyprenyl)benzene-1,4-diol (R09737, EC 2.1.1.201). Catalysed by demethylmenaquinone methyltransferase / 2-methoxy-6-polyprenyl-1,4-benzoquinol methylase: IM660_15535.
* Phylloquinone => Phylloquinol. Phylloquinone + NADH + H+ <=> Phylloquinol + NAD+ (R03816, EC 1.6.5.2). Catalysed by NAD(P)H dehydrogenase (quinone): IM660_17195; NAD(P)H dehydrogenase (quinone): IM660_02320.
* Menaquinone => Menaquinol. Menaquinone + H+ + NADH <=> Menaquinol + NAD+ (R02964, EC 1.6.5.2). Catalysed by NAD(P)H dehydrogenase (quinone): IM660_17195; NAD(P)H dehydrogenase (quinone): IM660_02320.
* 2-Polyprenyl-6-methoxy-1,4-benzoquinone + S-Adenosyl-L-methionine <=> 2-Polyprenyl-3-methyl-6-methoxy-1,4-benzoquinone + S-Adenosyl-L-homocysteine (R08774). Catalysed by demethylmenaquinone methyltransferase / 2-methoxy-6-polyprenyl-1,4-benzoquinol methylase: IM660_15535.

Compounds on the reference map, across all species
L-Tyrosine; 4-Hydroxybenzoate; p-Coumaroyl-CoA; Chorismate; Geranyl diphosphate; Geranylgeranyl diphosphate; Ubiquinol; trans-Cinnamate; Homogentisate; 4-Coumarate; Menaquinone; Isochorismate; 3-(4-Hydroxyphenyl)pyruvate; Phylloquinone; alpha-Tocopherol; gamma-Tocopherol; 2-Succinylbenzoate; 4-Hydroxybenzoyl-CoA; 2-Succinylbenzoyl-CoA; Phylloquinol; 1,4-Dihydroxy-2-naphthoate; (R)-3-(4-Hydroxyphenyl)lactate; 4-(beta-D-Glucosyloxy)benzoate; all-trans-Nonaprenyl diphosphate; Phytyl diphosphate; 2-Polyprenylphenol; (1R,6R)-6-Hydroxy-2-succinylcyclohexa-2,4-diene-1-carboxylate; Menaquinol; all-trans-Polyprenyl diphosphate; 4-Hydroxy-3-polyprenylbenzoate; Vitamin K1 epoxide; Spirodilactone; Geranylhydroquinone; 2-Phytyl-1,4-naphthoquinone; delta-Tocopherol; beta-Tocopherol; alpha-Tocotrienol; beta-Tocotrienol; gamma-Tocotrienol; delta-Tocotrienol; 1,4-Dihydroxy-2-naphthoyl-CoA; 2-Methyl-6-phytylquinol; 2,3-Dimethyl-5-phytylquinol; 2-Succinyl-5-enolpyruvyl-6-hydroxy-3-cyclohexene-1-carboxylate; Plastoquinol-9; Futalosine; Dehypoxanthine futalosine; Cyclic dehypoxanthine futalosine; 1,4-Dihydroxy-6-naphthoate; Shikonin; 2-Polyprenyl-6-hydroxyphenol; 2-Polyprenyl-6-methoxyphenol; 3,4-Dihydroxy-5-polyprenylbenzoate; 3-Methoxy-4-hydroxy-5-polyprenylbenzoate; 2-Methyl-6-solanyl-1,4-benzoquinol; Geranyl-hydroxybenzoate; 3''-Hydroxy-geranylhydroquinone; Deoxyshikonin; Dihydroechinofuran; Dihydroshikonofuran; Demethylmenaquinol; 2-Methoxy-6-all-trans-polyprenyl-1,4-benzoquinol; 5-Methoxy-2-methyl-3-(all-trans-polyprenyl)benzene-1,4-diol; 2,3-Epoxymenaquinone; 6-Geranylgeranyl-2-methylbenzene-1,4-diol; 6-Geranylgeranyl-2,3-dimethylbenzene-1,4-diol; 3-[(1-Carboxyvinyl)oxy]benzoate; 6-Amino-6-deoxyfutalosine; Demethylphylloquinol; 3-Demethylubiquinol; 2-Carboxy-1,4-naphthoquinone

Related pathways
* Oxidative phosphorylation; Phenylalanine, tyrosine and tryptophan biosynthesis; Terpenoid backbone biosynthesis
